Organism: Sulfuritortus calidifontis. Proteins placed by automatic annotation (unreviewed entries).

Sub-pathway: 7,8-dihydroneopterin triphosphate from GTP
Step 1 of 1: GTP cyclohydrolase I (EC 3.5.4.16). Genes: folE2 (EDC61_101252, A0A4R3JZ10), folE (EDC61_104116, A0A4V2UQU4)
  GTP + H2O = 7,8-dihydroneopterin 3'-triphosphate + formate + H(+) [RHEA:17473]

Pathway: 7,8-dihydroneopterin triphosphate biosynthesis (cofactor biosynthesis) in Sulfuritortus calidifontis.
